Pentose phosphate pathway in Caldibacillus debilis DSM 16016
Subsystem of EMBL GEMs Caldibacillus debilis DSM 16016, a genome-scale metabolic model of Caldibacillus debilis DSM 16016. It holds 8 reactions and 10 genes.
The model file names no subsystems; reactions are grouped by the subsystem or pathway that their identifiers have in BiGG, VMH, KEGG or MetaCyc, so a group may be only a fragment of its pathway.

- D-Glucose 6-phosphate + NADP+ ⇌ 6-phospho-D-glucono-1,5-lactone + H+ + NADPH in the cytosol. Glucose 6-phosphate dehydrogenase (EC 1.1.1.49), encoded by WP_020154796.1.
- D-Glucose 6-phosphate ⇌ Beta D glucose 6 phosphate in the cytosol. Glucose 6 phosphate isomerase (EC 5.3.1.9), encoded by WP_020155283.1.
- 6-Phospho-D-gluconate + NADP+ → CO2 + NADPH + D-Ribulose 5-phosphate in the cytosol. Phosphogluconate dehydrogenase (EC 1.1.1.44), encoded by WP_020154793.1.
- D-Ribulose 5-phosphate ⇌ D-Xylulose 5-phosphate in the cytosol. Ribulose 5-phosphate 3-epimerase (EC 5.1.3.1), encoded by WP_020153528.1 or WP_020155434.1.
- Alpha-D-Ribose 5-phosphate + D-Xylulose 5-phosphate ⇌ Glyceraldehyde 3-phosphate + Sedoheptulose 7-phosphate in the cytosol. Transketolase (EC 2.2.1.1), encoded by WP_020155505.1 or (WP_020153506.1 and WP_020153507.1).
- Glyceraldehyde 3-phosphate + Sedoheptulose 7-phosphate ⇌ D-Erythrose 4-phosphate + D-Fructose 6-phosphate in the cytosol. Transaldolase (EC 2.2.1.2), encoded by WP_020154176.1.
- D-Erythrose 4-phosphate + D-Xylulose 5-phosphate ⇌ D-Fructose 6-phosphate + Glyceraldehyde 3-phosphate in the cytosol. Transketolase (EC 2.2.1.1), encoded by WP_020155505.1 or (WP_020153506.1 and WP_020153507.1).
- Alpha-D-Ribose 5-phosphate ⇌ D-Ribulose 5-phosphate in the cytosol. Ribose-5-phosphate isomerase (EC 5.3.1.6), encoded by WP_026499761.1.